Menaquinone biosynthesis in Corynebacterium durum F0235

Class: Quinol/quinone metabolism. Proteins placed by automatic annotation (unreviewed entries).

Sub-pathway: menaquinol from 1,4-dihydroxy-2-naphthoate
Step 1 of 2: 1,4-dihydroxy-2-naphthoate polyprenyltransferase (EC 2.5.1.74). Genes: menA (HMPREF9997_00618, L1MJT0)
  an all-trans-polyprenyl diphosphate + 1,4-dihydroxy-2-naphthoate + H(+) = a 2-demethylmenaquinol + CO2 + diphosphate [RHEA:26478]
Step 2 of 2: demethylmenaquinone methyltransferase (EC 2.1.1.163). Genes: menG (HMPREF9997_00636, L1MKU9)
  a 2-demethylmenaquinol + S-adenosyl-L-methionine = a menaquinol + S-adenosyl-L-homocysteine + H(+) [RHEA:42640]

Not placed at a step:
Member: o-succinylbenzoate synthase (EC 4.2.1.113). Genes: menC (HMPREF9997_00629, L1MKR4)
  (1R,6R)-6-hydroxy-2-succinyl-cyclohexa-2,4-diene-1-carboxylate = 2-succinylbenzoate + H2O [RHEA:10196]
Member: 2-succinyl-5-enolpyruvyl-6-hydroxy-3-cyclohexene-1-carboxylic-acid synthase (EC 2.2.1.9). Genes: menD (HMPREF9997_00633, L1MJU4)
  isochorismate + 2-oxoglutarate + H(+) = 5-enolpyruvoyl-6-hydroxy-2-succinyl-cyclohex-3-ene-1-carboxylate + CO2 [RHEA:25593]
Member: 1,4-dihydroxy-2-naphthoyl-CoA synthase (EC 4.1.3.36). Genes: menB (HMPREF9997_00628, L1MJT9)
  2-succinylbenzoyl-CoA + H(+) = 1,4-dihydroxy-2-naphthoyl-CoA + H2O [RHEA:26562]
